UDP-4-deoxy-4-formamido-beta-L-arabinose biosynthesis in Pantoea coffeiphila

Class: Nucleotide-sugar biosynthesis. Proteins placed by automatic annotation (unreviewed entries).

Sub-pathway: UDP-4-deoxy-4-formamido-beta-L-arabinose from UDP-alpha-D-glucuronate
Step 2 of 3: UDP-4-amino-4-deoxy-L-arabinose aminotransferase (EC 2.6.1.87). Genes: arnB (CQW29_01825, A0A2S9IHY9)
  UDP-4-amino-4-deoxy-beta-L-arabinose + 2-oxoglutarate = UDP-beta-L-threo-pentopyranos-4-ulose + L-glutamate [RHEA:24710]
